Riboflavin biosynthesis in Alistipes timonensis JC136

Class: Cofactor biosynthesis. Proteins placed by automatic annotation (unreviewed entries).

Sub-pathway: 2-hydroxy-3-oxobutyl phosphate from D-ribulose 5-phosphate
Step 1 of 1: 3,4-dihydroxy-2-butanone-4-phosphate synthase (EC 4.1.99.12); GTP cyclohydrolase II (EC 3.5.4.25). Genes: ribBA (SAMN05444145_101217, A0A1H3XH24)
  D-ribulose 5-phosphate = (2S)-2-hydroxy-3-oxobutyl phosphate + formate + H(+) [RHEA:18457]
  GTP + 4 H2O = 2,5-diamino-6-hydroxy-4-(5-phosphoribosylamino)-pyrimidine + formate + 2 phosphate + 3 H(+) [RHEA:23704]

Sub-pathway: riboflavin from 2-hydroxy-3-oxobutyl phosphate and 5-amino-6-(D-ribitylamino)uracil
Step 1 of 2: 6,7-dimethyl-8-ribityllumazine synthase (EC 2.5.1.78). Genes: ribH (SAMN05444145_10777, A0A1H4EFH2)
  (2S)-2-hydroxy-3-oxobutyl phosphate + 5-amino-6-(D-ribitylamino)uracil = 6,7-dimethyl-8-(1-D-ribityl)lumazine + phosphate + 2 H2O + H(+) [RHEA:26152]

Not placed at a step:
Other members. Genes: SAMN05444145_101342 (A0A1H3XUP7)
